Organism: Rattus norvegicus (translated from human by orthology)
Evidence: text mining, prediction, high-throughput screens or automatic expansion of pathway diagrams; not curated as such by hand

Text-mined or predicted regulation:
Tp53 (Cellular tumor antigen p53) regulates transcription of [this gene product] [PAZAR, DoRothEA confidence D; PMID 21394211]
Transcription factors without a cited paper, each regulates transcription of [this gene product]: A0A8I5ZY95, Irf9, Mafb, Nfkb2, Pdx1, Zfp644, Znf24, Znf750 [ReMap, DoRothEA confidence D]; Egr1, Esr1, Ets1, Fos, Foxa1, Gata2 [PAZAR, DoRothEA confidence D]; Tfap2c [ARACNe-GTEx, PAZAR, DoRothEA confidence D]; Zfp263 [HOCOMOCO, PAZAR, DoRothEA confidence C]

Target: A6JGM6
Identifier: A6JGM6